Arginine biosynthesis - Terrabacter sp. C0L_2
KEGG pathway ted00220
Organism: Terrabacter sp. C0L_2 (Prokaryotes > Bacteria > Actinomycetota > Terrabacter)
Derived from the reference map by orthology, which does not show that the pathway is active here.
Class: Metabolism > Amino acid metabolism

## Ornithine biosynthesis, glutamate => ornithine (module M00028, complete in this genome)
1) L-Glutamate => N-Acetyl-L-glutamate. Acetyl-CoA + L-Glutamate <=> CoA + N-Acetyl-L-glutamate (R00259, EC 2.3.1.1). Catalysed by amino-acid N-acetyltransferase: U5C87_08935; glutamate N-acetyltransferase / amino-acid N-acetyltransferase: argJ (U5C87_13145); N-acetylglutamate synthase: U5C87_20905.
2) N-Acetyl-L-glutamate => N-Acetyl-L-glutamate 5-phosphate. ATP + N-Acetyl-L-glutamate <=> ADP + N-Acetyl-L-glutamate 5-phosphate (R02649, EC 2.7.2.8). Catalysed by acetylglutamate kinase: argB (U5C87_13150).
3) N-Acetyl-L-glutamate 5-phosphate => N-Acetyl-L-glutamate 5-semialdehyde. N-Acetyl-L-glutamate 5-semialdehyde + Orthophosphate + NADP+ <=> N-Acetyl-L-glutamate 5-phosphate + NADPH + H+ (R03443, EC 1.2.1.38). Catalysed by N-acetyl-gamma-glutamyl-phosphate reductase: argC (U5C87_13140).
4) N-Acetyl-L-glutamate 5-semialdehyde => N-Acetylornithine. N-Acetylornithine + 2-Oxoglutarate <=> N-Acetyl-L-glutamate 5-semialdehyde + L-Glutamate (R02283, EC 2.6.1.11). Catalysed by acetylornithine/N-succinyldiaminopimelate aminotransferase: U5C87_13155.
5) N-Acetylornithine => L-Ornithine. N-Acetylornithine + H2O <=> Acetate + L-Ornithine (R00669, EC 3.5.1.16). Catalysed by acetylornithine deacetylase: argE (U5C87_05280). Alternatively: N-Acetylornithine + L-Glutamate <=> L-Ornithine + N-Acetyl-L-glutamate (R02282, EC 2.3.1.35). Catalysed by glutamate N-acetyltransferase / amino-acid N-acetyltransferase: argJ.

## Arginine biosynthesis, ornithine => arginine (module M00844, complete in this genome)
1) Carbamoyl phosphate + L-Ornithine => L-Citrulline. Carbamoyl phosphate + L-Ornithine <=> Orthophosphate + L-Citrulline (R01398, EC 2.1.3.3). Catalysed by ornithine carbamoyltransferase: argF (U5C87_07595).
2) L-Citrulline + L-Aspartate => N-(L-Arginino)succinate. ATP + L-Citrulline + L-Aspartate <=> AMP + Diphosphate + N-(L-Arginino)succinate (R01954, EC 6.3.4.5). Catalysed by argininosuccinate synthase: argG (U5C87_17475).
3) N-(L-Arginino)succinate => L-Arginine + Fumarate. N-(L-Arginino)succinate <=> Fumarate + L-Arginine (R01086, EC 4.3.2.1). Catalysed by argininosuccinate lyase: argH (U5C87_13165).

## Ornithine-ammonia cycle (module M00978, partly present)
1) Ammonia => L-Glutamine. ATP + L-Glutamate + Ammonia <=> ADP + Orthophosphate + L-Glutamine (R00253, EC 6.3.1.2). Catalysed by glutamine synthetase: glnA (U5C87_16825), U5C87_16855, U5C87_19445.
2) L-Glutamine => Carbamoyl phosphate. 2 ATP + L-Glutamine + HCO3- + H2O <=> 2 ADP + Orthophosphate + L-Glutamate + Carbamoyl phosphate (R00575, EC 6.3.5.5). Catalysed by carbamoyl-phosphate synthase large subunit: carB (U5C87_13450); carbamoyl-phosphate synthase small subunit: carA (U5C87_13445).
3) Carbamoyl phosphate => L-Citrulline. Reaction R01398 (argF), as in step 1 of module M00844.
4) L-Citrulline => N-(L-Arginino)succinate. Reaction R01954 (argG), as in step 2 of module M00844.
5) N-(L-Arginino)succinate => L-Arginine. Reaction R01086 (argH), as in step 3 of module M00844.
6) L-Arginine => CO2 + Ammonia. Reaction R13308. No gene is listed for this step.

## Further reactions
* N-Acetyl-L-citrulline => L-Citrulline. N-Acetyl-L-citrulline + H2O <=> Acetate + L-Citrulline (R09107, EC 3.5.1.16). Catalysed by acetylornithine deacetylase: argE.
* L-Glutamate <=> Ammonia. L-Glutamate + NAD+ + H2O <=> 2-Oxoglutarate + Ammonia + NADH + H+ (R00243, EC 1.4.1.2). Catalysed by glutamate dehydrogenase: U5C87_20105.
* Ammonia <=> Carbamoyl phosphate. ATP + Ammonia + HCO3- <=> ADP + Carbamoyl phosphate + H2O (R00150, EC 2.7.2.2). Catalysed by carbamate kinase: arcC (U5C87_10650).
* L-Glutamine => Ammonia. L-Glutamine + H2O <=> L-Glutamate + Ammonia (R00256, EC 3.5.1.2, 6.3.5.5). Catalysed by glutaminase: glsA (U5C87_21830); carbamoyl-phosphate synthase large subunit: carB; carbamoyl-phosphate synthase small subunit: carA; phosphoribosylformylglycinamidine synthase subunit PurQ / glutaminase: purQ (U5C87_01075).
* 2-Oxoglutarate => L-Glutamate. L-Alanine + 2-Oxoglutarate <=> Pyruvate + L-Glutamate (R00258, EC 2.6.1.2). Catalysed by alanine-synthesizing transaminase: U5C87_01510.
* 2-Oxoglutarate => L-Glutamate. L-Aspartate + 2-Oxoglutarate <=> Oxaloacetate + L-Glutamate (R00355, EC 2.6.1.1). Catalysed by aspartate aminotransferase: U5C87_07685.

## Modules complete in this genome
* Ornithine biosynthesis, glutamate => ornithine (M00028)
* Arginine biosynthesis, ornithine => arginine (M00844)
